Regulon: Rsa1.0_02485.1_g00005.1 targets
Species: Raphanus sativus
Database: PlantRegMap
Method: promoter motif matches that lie in conserved elements or pass the FunTFBS conservation filter

Targets with a functional binding site (FunTFBS) (110):
Rsa1.0_05262.1_g00003.1, Rsa1.0_00088.1_g00035.1, Rsa1.0_03964.1_g00007.1, Rsa1.0_02356.1_g00002.1, Rsa1.0_00811.1_g00001.1, Rsa1.0_00041.1_g00011.1, Rsa1.0_01505.1_g00007.1, Rsa1.0_01079.1_g00006.1, Rsa1.0_00349.1_g00017.1, Rsa1.0_02541.1_g00005.1, Rsa1.0_00580.1_g00015.1, Rsa1.0_01828.1_g00005.1, Rsa1.0_02931.1_g00009.1, Rsa1.0_00423.1_g00014.1, Rsa1.0_04184.1_g00001.1, Rsa1.0_03847.1_g00002.1, Rsa1.0_00460.1_g00018.1, Rsa1.0_03187.1_g00002.1, Rsa1.0_02848.1_g00007.1, Rsa1.0_00020.1_g00004.1, Rsa1.0_03068.1_g00002.1, Rsa1.0_01592.1_g00003.1, Rsa1.0_02648.1_g00007.1, Rsa1.0_05083.1_g00002.1, Rsa1.0_00079.1_g00027.1,
Rsa1.0_00369.1_g00005.1, Rsa1.0_03054.1_g00006.1, Rsa1.0_02723.1_g00002.1, Rsa1.0_01481.1_g00011.1, Rsa1.0_00100.1_g00046.1, Rsa1.0_00082.1_g00001.1, Rsa1.0_00449.1_g00007.1, Rsa1.0_02239.1_g00004.1, Rsa1.0_00116.1_g00028.1, Rsa1.0_01052.1_g00003.1, Rsa1.0_06737.1_g00002.1, Rsa1.0_00221.1_g00026.1, Rsa1.0_00365.1_g00018.1, Rsa1.0_02356.1_g00006.1, Rsa1.0_03471.1_g00002.1, Rsa1.0_00936.1_g00002.1, Rsa1.0_00674.1_g00007.1, Rsa1.0_00877.1_g00004.1, Rsa1.0_04500.1_g00002.1, Rsa1.0_01738.1_g00001.1, Rsa1.0_04535.1_g00006.1, Rsa1.0_00094.1_g00013.1, Rsa1.0_00329.1_g00032.1, Rsa1.0_00153.1_g00021.1, Rsa1.0_03520.1_g00002.1,
Rsa1.0_00009.1_g00044.1, Rsa1.0_04757.1_g00001.1, Rsa1.0_01183.1_g00004.1, Rsa1.0_00303.1_g00004.1, Rsa1.0_01866.1_g00004.1, Rsa1.0_00656.1_g00004.1, Rsa1.0_00016.1_g00069.1, Rsa1.0_00977.1_g00017.1, Rsa1.0_01124.1_g00008.1, Rsa1.0_00204.1_g00022.1, Rsa1.0_00092.1_g00028.1, Rsa1.0_03852.1_g00001.1, Rsa1.0_00224.1_g00005.1, Rsa1.0_01441.1_g00007.1, Rsa1.0_04055.1_g00005.1, Rsa1.0_00135.1_g00024.1, Rsa1.0_00571.1_g00023.1, Rsa1.0_04456.1_g00003.1, Rsa1.0_00577.1_g00016.1, Rsa1.0_00101.1_g00012.1, Rsa1.0_00191.1_g00001.1, Rsa1.0_00651.1_g00005.1, Rsa1.0_00140.1_g00006.1, Rsa1.0_00016.1_g00070.1, Rsa1.0_00349.1_g00016.1,
Rsa1.0_01161.1_g00003.1, Rsa1.0_00083.1_g00017.1, Rsa1.0_00079.1_g00026.1, Rsa1.0_00668.1_g00012.1, Rsa1.0_03723.1_g00002.1, Rsa1.0_00373.1_g00002.1, Rsa1.0_01510.1_g00006.1, Rsa1.0_01004.1_g00012.1, Rsa1.0_01156.1_g00009.1, Rsa1.0_06797.1_g00002.1, Rsa1.0_01611.1_g00006.1, Rsa1.0_00248.1_g00018.1, Rsa1.0_00396.1_g00006.1, Rsa1.0_00117.1_g00015.1, Rsa1.0_00055.1_g00038.1, Rsa1.0_00061.1_g00025.1, Rsa1.0_00373.1_g00011.1, Rsa1.0_01782.1_g00010.1, Rsa1.0_00215.1_g00023.1, Rsa1.0_00111.1_g00057.1, Rsa1.0_00419.1_g00018.1, Rsa1.0_03964.1_g00006.1, Rsa1.0_00093.1_g00004.1, Rsa1.0_00085.1_g00007.1, Rsa1.0_00858.1_g00005.1,
Rsa1.0_02772.1_g00008.1, Rsa1.0_00240.1_g00004.1, Rsa1.0_01052.1_g00004.1, Rsa1.0_05621.1_g00001.1, Rsa1.0_00819.1_g00012.1, Rsa1.0_05206.1_g00003.1, Rsa1.0_03956.1_g00004.1, Rsa1.0_02177.1_g00001.1, Rsa1.0_00257.1_g00001.1, Rsa1.0_01751.1_g00006.1

Targets with a motif in a conserved element (317):
Rsa1.0_00002.1_g00034.1, Rsa1.0_00004.1_g00030.1, Rsa1.0_00012.1_g00007.1, Rsa1.0_00017.1_g00007.1, Rsa1.0_00022.1_g00010.1, Rsa1.0_00023.1_g00014.1, Rsa1.0_00031.1_g00034.1, Rsa1.0_00038.1_g00002.1, Rsa1.0_00042.1_g00006.1, Rsa1.0_00042.1_g00008.1, Rsa1.0_00044.1_g00013.1, Rsa1.0_00047.1_g00017.1, Rsa1.0_00050.1_g00001.1, Rsa1.0_00050.1_g00024.1, Rsa1.0_00051.1_g00022.1, Rsa1.0_00053.1_g00043.1, Rsa1.0_00060.1_g00015.1, Rsa1.0_00064.1_g00030.1, Rsa1.0_00064.1_g00033.1, Rsa1.0_00070.1_g00002.1, Rsa1.0_00070.1_g00032.1, Rsa1.0_00075.1_g00009.1, Rsa1.0_00081.1_g00009.1, Rsa1.0_00088.1_g00005.1, Rsa1.0_00093.1_g00039.1,
Rsa1.0_00100.1_g00018.1, Rsa1.0_00107.1_g00071.1, Rsa1.0_00109.1_g00013.1, Rsa1.0_00111.1_g00001.1, Rsa1.0_00111.1_g00002.1, Rsa1.0_00111.1_g00045.1, Rsa1.0_00112.1_g00019.1, Rsa1.0_00113.1_g00017.1, Rsa1.0_00116.1_g00035.1, Rsa1.0_00122.1_g00034.1, Rsa1.0_00136.1_g00001.1, Rsa1.0_00142.1_g00004.1, Rsa1.0_00145.1_g00022.1, Rsa1.0_00145.1_g00029.1, Rsa1.0_00152.1_g00011.1, Rsa1.0_00154.1_g00018.1, Rsa1.0_00157.1_g00027.1, Rsa1.0_00159.1_g00049.1, Rsa1.0_00168.1_g00005.1, Rsa1.0_00168.1_g00009.1, Rsa1.0_00170.1_g00017.1, Rsa1.0_00171.1_g00020.1, Rsa1.0_00178.1_g00021.1, Rsa1.0_00178.1_g00022.1, Rsa1.0_00179.1_g00003.1,
Rsa1.0_00179.1_g00038.1, Rsa1.0_00179.1_g00045.1, Rsa1.0_00182.1_g00011.1, Rsa1.0_00199.1_g00014.1, Rsa1.0_00201.1_g00021.1, Rsa1.0_00205.1_g00033.1, Rsa1.0_00213.1_g00007.1, Rsa1.0_00215.1_g00008.1, Rsa1.0_00236.1_g00003.1, Rsa1.0_00237.1_g00043.1, Rsa1.0_00240.1_g00024.1, Rsa1.0_00240.1_g00025.1, Rsa1.0_00244.1_g00002.1, Rsa1.0_00249.1_g00016.1, Rsa1.0_00254.1_g00012.1, Rsa1.0_00264.1_g00009.1, Rsa1.0_00264.1_g00011.1, Rsa1.0_00265.1_g00001.1, Rsa1.0_00273.1_g00025.1, Rsa1.0_00293.1_g00009.1, Rsa1.0_00302.1_g00022.1, Rsa1.0_00303.1_g00011.1, Rsa1.0_00308.1_g00006.1, Rsa1.0_00310.1_g00014.1, Rsa1.0_00313.1_g00004.1,
Rsa1.0_00316.1_g00016.1, Rsa1.0_00327.1_g00004.1, Rsa1.0_00327.1_g00023.1, Rsa1.0_00336.1_g00029.1, Rsa1.0_00336.1_g00033.1, Rsa1.0_00337.1_g00005.1, Rsa1.0_00345.1_g00001.1, Rsa1.0_00351.1_g00011.1, Rsa1.0_00355.1_g00001.1, Rsa1.0_00364.1_g00001.1, Rsa1.0_00376.1_g00013.1, Rsa1.0_00383.1_g00036.1, Rsa1.0_00385.1_g00019.1, Rsa1.0_00387.1_g00045.1, Rsa1.0_00387.1_g00046.1, Rsa1.0_00408.1_g00016.1, Rsa1.0_00414.1_g00007.1, Rsa1.0_00416.1_g00005.1, Rsa1.0_00423.1_g00010.1, Rsa1.0_00437.1_g00012.1, Rsa1.0_00437.1_g00013.1, Rsa1.0_00442.1_g00002.1, Rsa1.0_00449.1_g00012.1, Rsa1.0_00453.1_g00009.1, Rsa1.0_00457.1_g00017.1,
Rsa1.0_00467.1_g00010.1, Rsa1.0_00467.1_g00020.1, Rsa1.0_00473.1_g00006.1, Rsa1.0_00473.1_g00018.1, Rsa1.0_00503.1_g00011.1, Rsa1.0_00512.1_g00022.1, Rsa1.0_00529.1_g00002.1, Rsa1.0_00533.1_g00004.1, Rsa1.0_00534.1_g00010.1, Rsa1.0_00540.1_g00014.1, Rsa1.0_00544.1_g00004.1, Rsa1.0_00552.1_g00011.1, Rsa1.0_00555.1_g00001.1, Rsa1.0_00600.1_g00013.1, Rsa1.0_00601.1_g00016.1, Rsa1.0_00611.1_g00011.1, Rsa1.0_00612.1_g00016.1, Rsa1.0_00623.1_g00018.1, Rsa1.0_00626.1_g00003.1, Rsa1.0_00639.1_g00002.1, Rsa1.0_00639.1_g00003.1, Rsa1.0_00639.1_g00008.1, Rsa1.0_00639.1_g00009.1, Rsa1.0_00647.1_g00015.1, Rsa1.0_00648.1_g00008.1,
Rsa1.0_00672.1_g00006.1, Rsa1.0_00675.1_g00017.1, Rsa1.0_00679.1_g00013.1, Rsa1.0_00683.1_g00015.1, Rsa1.0_00689.1_g00003.1, Rsa1.0_00709.1_g00011.1, Rsa1.0_00711.1_g00006.1, Rsa1.0_00713.1_g00009.1, Rsa1.0_00713.1_g00010.1, Rsa1.0_00730.1_g00005.1, Rsa1.0_00734.1_g00004.1, Rsa1.0_00736.1_g00006.1, Rsa1.0_00740.1_g00007.1, Rsa1.0_00751.1_g00005.1, Rsa1.0_00752.1_g00011.1, Rsa1.0_00762.1_g00010.1, Rsa1.0_00773.1_g00012.1, Rsa1.0_00810.1_g00011.1, Rsa1.0_00812.1_g00003.1, Rsa1.0_00817.1_g00004.1, Rsa1.0_00825.1_g00008.1, Rsa1.0_00835.1_g00002.1, Rsa1.0_00873.1_g00003.1, Rsa1.0_00882.1_g00004.1, Rsa1.0_00890.1_g00010.1,
Rsa1.0_00926.1_g00013.1, Rsa1.0_00946.1_g00007.1, Rsa1.0_00948.1_g00005.1, Rsa1.0_00950.1_g00011.1, Rsa1.0_00995.1_g00003.1, Rsa1.0_01018.1_g00013.1, Rsa1.0_01026.1_g00015.1, Rsa1.0_01059.1_g00002.1, Rsa1.0_01061.1_g00016.1, Rsa1.0_01062.1_g00002.1, Rsa1.0_01062.1_g00003.1, Rsa1.0_01081.1_g00011.1, Rsa1.0_01085.1_g00009.1, Rsa1.0_01097.1_g00007.1, Rsa1.0_01110.1_g00006.1, Rsa1.0_01147.1_g00011.1, Rsa1.0_01149.1_g00011.1, Rsa1.0_01149.1_g00018.1, Rsa1.0_01149.1_g00019.1, Rsa1.0_01157.1_g00005.1, Rsa1.0_01161.1_g00008.1, Rsa1.0_01166.1_g00010.1, Rsa1.0_01182.1_g00009.1, Rsa1.0_01245.1_g00007.1, Rsa1.0_01254.1_g00005.1,
Rsa1.0_01273.1_g00004.1, Rsa1.0_01285.1_g00002.1, Rsa1.0_01322.1_g00011.1, Rsa1.0_01325.1_g00006.1, Rsa1.0_01339.1_g00008.1, Rsa1.0_01344.1_g00003.1, Rsa1.0_01357.1_g00009.1, Rsa1.0_01363.1_g00003.1, Rsa1.0_01363.1_g00004.1, Rsa1.0_01365.1_g00002.1, Rsa1.0_01372.1_g00006.1, Rsa1.0_01420.1_g00003.1, Rsa1.0_01435.1_g00010.1, Rsa1.0_01444.1_g00012.1, Rsa1.0_01448.1_g00006.1, Rsa1.0_01452.1_g00010.1, Rsa1.0_01458.1_g00014.1, Rsa1.0_01460.1_g00008.1, Rsa1.0_01472.1_g00006.1, Rsa1.0_01502.1_g00008.1, Rsa1.0_01509.1_g00007.1, Rsa1.0_01525.1_g00007.1, Rsa1.0_01528.1_g00001.1, Rsa1.0_01531.1_g00003.1, Rsa1.0_01569.1_g00009.1,
Rsa1.0_01618.1_g00006.1, Rsa1.0_01630.1_g00002.1, Rsa1.0_01654.1_g00006.1, Rsa1.0_01692.1_g00001.1, Rsa1.0_01696.1_g00013.1, Rsa1.0_01701.1_g00005.1, Rsa1.0_01730.1_g00008.1, Rsa1.0_01786.1_g00008.1, Rsa1.0_01868.1_g00001.1, Rsa1.0_01919.1_g00003.1, Rsa1.0_01971.1_g00002.1, Rsa1.0_01976.1_g00007.1, Rsa1.0_01981.1_g00006.1, Rsa1.0_01991.1_g00004.1, Rsa1.0_02020.1_g00008.1, Rsa1.0_02034.1_g00004.1, Rsa1.0_02043.1_g00010.1, Rsa1.0_02043.1_g00011.1, Rsa1.0_02099.1_g00006.1, Rsa1.0_02104.1_g00001.1, Rsa1.0_02108.1_g00002.1, Rsa1.0_02120.1_g00006.1, Rsa1.0_02128.1_g00006.1, Rsa1.0_02204.1_g00010.1, Rsa1.0_02223.1_g00003.1,
Rsa1.0_02265.1_g00003.1, Rsa1.0_02347.1_g00002.1, Rsa1.0_02362.1_g00002.1, Rsa1.0_02367.1_g00001.1, Rsa1.0_02369.1_g00003.1, Rsa1.0_02404.1_g00004.1, Rsa1.0_02404.1_g00005.1, Rsa1.0_02406.1_g00009.1, Rsa1.0_02411.1_g00004.1, Rsa1.0_02587.1_g00004.1, Rsa1.0_02601.1_g00004.1, Rsa1.0_02605.1_g00001.1, Rsa1.0_02628.1_g00006.1, Rsa1.0_02640.1_g00005.1, Rsa1.0_02641.1_g00004.1, Rsa1.0_02648.1_g00009.1, Rsa1.0_02676.1_g00002.1, Rsa1.0_02698.1_g00007.1, Rsa1.0_02723.1_g00004.1, Rsa1.0_02727.1_g00001.1, Rsa1.0_02727.1_g00002.1, Rsa1.0_02811.1_g00005.1, Rsa1.0_02888.1_g00003.1, Rsa1.0_02888.1_g00004.1, Rsa1.0_02964.1_g00002.1,
Rsa1.0_02975.1_g00001.1, Rsa1.0_02976.1_g00006.1, Rsa1.0_02987.1_g00001.1, Rsa1.0_03001.1_g00002.1, Rsa1.0_03054.1_g00002.1, Rsa1.0_03099.1_g00005.1, Rsa1.0_03125.1_g00005.1, Rsa1.0_03155.1_g00001.1, Rsa1.0_03213.1_g00002.1, Rsa1.0_03233.1_g00004.1, Rsa1.0_03305.1_g00006.1, Rsa1.0_03336.1_g00004.1, Rsa1.0_03338.1_g00002.1, Rsa1.0_03382.1_g00004.1, Rsa1.0_03414.1_g00001.1, Rsa1.0_03414.1_g00004.1, Rsa1.0_03470.1_g00001.1, Rsa1.0_03594.1_g00005.1, Rsa1.0_03623.1_g00002.1, Rsa1.0_03644.1_g00002.1, Rsa1.0_03673.1_g00007.1, Rsa1.0_03790.1_g00004.1, Rsa1.0_03944.1_g00003.1, Rsa1.0_03985.1_g00001.1, Rsa1.0_03995.1_g00001.1,
Rsa1.0_04015.1_g00005.1, Rsa1.0_04055.1_g00002.1, Rsa1.0_04085.1_g00001.1, Rsa1.0_04106.1_g00002.1, Rsa1.0_04274.1_g00001.1, Rsa1.0_04300.1_g00003.1, Rsa1.0_04367.1_g00001.1, Rsa1.0_04396.1_g00002.1, Rsa1.0_04396.1_g00003.1, Rsa1.0_04397.1_g00002.1, Rsa1.0_04449.1_g00004.1, Rsa1.0_04469.1_g00004.1, Rsa1.0_04475.1_g00001.1, Rsa1.0_04632.1_g00001.1, Rsa1.0_04649.1_g00001.1, Rsa1.0_04670.1_g00002.1, Rsa1.0_04745.1_g00001.1, Rsa1.0_04886.1_g00001.1, Rsa1.0_04985.1_g00003.1, Rsa1.0_05015.1_g00001.1, Rsa1.0_05032.1_g00003.1, Rsa1.0_05110.1_g00001.1, Rsa1.0_05311.1_g00002.1, Rsa1.0_05412.1_g00001.1, Rsa1.0_05491.1_g00001.1,
Rsa1.0_05577.1_g00002.1, Rsa1.0_05583.1_g00002.1, Rsa1.0_05616.1_g00003.1, Rsa1.0_05648.1_g00002.1, Rsa1.0_05688.1_g00001.1, Rsa1.0_05689.1_g00003.1, Rsa1.0_05755.1_g00004.1, Rsa1.0_05777.1_g00001.1, Rsa1.0_05826.1_g00002.1, Rsa1.0_05874.1_g00002.1, Rsa1.0_06154.1_g00001.1, Rsa1.0_06424.1_g00002.1, Rsa1.0_06699.1_g00001.1, Rsa1.0_06759.1_g00004.1, Rsa1.0_06930.1_g00001.1, Rsa1.0_06950.1_g00002.1, Rsa1.0_06989.1_g00003.1
